Organism: Cucumis sativus
Source: MapMan bin assignment (MapMan store resource 536)

Transferase (1):
csav3_4g027630

Alpha-1,3-glucosyltransferase (1):
csav3_6g006720

Alpha-1,2 glucosyltransferase (1):
csav3_4g024980

Flippase (1):
csav3_4g004040

ALG13-ALG14 transferase heterodimer (2):
csav3_1g039140, csav3_3g001520

Beta-1,4-mannosyl-transferase (1):
csav3_5g023450

Alpha-1,3/1,6-mannosyltransferase (2):
csav3_4g008070, csav3_7g010060

Alpha-1,2-mannosyltransferase (1):
csav3_5g010300

Alpha-1,6 mannosyltransferase (1):
csav3_6g006460

Alpha-1,3-mannosyltransferase (1):
csav3_7g029100

Alpha-1,2-mannosyltransferase (1):
csav3_4g033140

Alpha-1,3-glucosyltransferase (1):
csav3_3g020610

MapMan bin: Protein modification > glycosylation > N-linked glycosylation > dolichol-phosphate-linked oligosaccharide precursor assembly
Identifier: 18.1.1.4
Parent bin: Protein modification > glycosylation > N-linked glycosylation
Child terms with annotated genes: Protein modification > glycosylation > N-linked glycosylation > dolichol-phosphate-linked oligosaccharide precursor assembly > UDP-N-acetylglucosamine-phosphate transferase (ALG7) (1); Protein modification > glycosylation > N-linked glycosylation > dolichol-phosphate-linked oligosaccharide precursor assembly > alpha-1,3-glucosyltransferase (ALG8) (1); Protein modification > glycosylation > N-linked glycosylation > dolichol-phosphate-linked oligosaccharide precursor assembly > alpha-1,2 glucosyltransferase (ALG10) (1); Protein modification > glycosylation > N-linked glycosylation > dolichol-phosphate-linked oligosaccharide precursor assembly > flippase (RFT1) (1); Protein modification > glycosylation > N-linked glycosylation > dolichol-phosphate-linked oligosaccharide precursor assembly > ALG13-ALG14 UDP-N-acetylglucosamine transferase heterodimer (2); Protein modification > glycosylation > N-linked glycosylation > dolichol-phosphate-linked oligosaccharide precursor assembly > beta-1,4-mannosyl-transferase (ALG1) (1); Protein modification > glycosylation > N-linked glycosylation > dolichol-phosphate-linked oligosaccharide precursor assembly > alpha-1,3/1,6-mannosyltransferase (ALG2) (2); Protein modification > glycosylation > N-linked glycosylation > dolichol-phosphate-linked oligosaccharide precursor assembly > alpha-1,2-mannosyltransferase (ALG11) (1); Protein modification > glycosylation > N-linked glycosylation > dolichol-phosphate-linked oligosaccharide precursor assembly > alpha-1,6 mannosyltransferase (ALG12) (1); Protein modification > glycosylation > N-linked glycosylation > dolichol-phosphate-linked oligosaccharide precursor assembly > alpha-1,3-mannosyltransferase (ALG3) (1); Protein modification > glycosylation > N-linked glycosylation > dolichol-phosphate-linked oligosaccharide precursor assembly > alpha-1,2-mannosyltransferase (ALG9) (1); Protein modification > glycosylation > N-linked glycosylation > dolichol-phosphate-linked oligosaccharide precursor assembly > alpha-1,3-glucosyltransferase (ALG6) (1)
